16bestgem Scytosiphon promiscuus MALE: thiamine formation from pyrithiamine and oxythiamine (yeast)
Organism: Scytosiphon promiscuus
4 reactions and 4 genes.

reaction | equation | compartment | EC | gene rule | PMID
OHMETPYRKIN-RXN: ATP:4-amino-5-hydroxymethyl-2-methylpyrimidine 5-phosphotransferase | ATP + 4-amino-2-methyl-5-pyrimidinemethanol => H+ + ADP + 4-amino-2-methyl-5-(phosphooxymethyl)pyrimidine | cytosol | - | (S_promiscuus_M_contig3_9100_1) or (S_promiscuus_M_contig4_12731_1) or (S_promiscuus_M_contig14_2689_1) | -
PYRIMSYN3-RXN: ATP:4-amino-2-methyl-5-phosphomethylpyrimidine phosphotransferase | 4-amino-2-methyl-5-(phosphooxymethyl)pyrimidine + ATP => 4-amino-2-methyl-5-(diphosphooxymethyl)pyrimidine + ADP | cytosol | - | (S_promiscuus_M_contig3_9100_1) or (S_promiscuus_M_contig14_2689_1) or (S_promiscuus_M_contig4_12731_1) | -
THI-P-SYN-RXN: 2-Methyl-4-amino-5-hydroxymethylpyrimidine-diphosphate:4-methyl-5- | 4-methyl-5-(2-phosphooxyethyl)thiazole + 4-amino-2-methyl-5-(diphosphooxymethyl)pyrimidine + H+ => thiamine phosphate + diphosphate | cytosol | - | (S_promiscuus_M_contig3_9100_1) or (S_promiscuus_M_contig4_12731_1) | -
THIAZOLSYN3-RXN: ATP:4-methyl-5-(2-hydroxyethyl)-thiazole 2-phosphotransferase | ATP + 5-(2-hydroxyethyl)-4-methylthiazole => H+ + ADP + 4-methyl-5-(2-phosphooxyethyl)thiazole | cytosol | - | S_promiscuus_M_contig2_5342_1 | -

Genes: S_promiscuus_M_contig3_9100_1, S_promiscuus_M_contig4_12731_1, S_promiscuus_M_contig14_2689_1, S_promiscuus_M_contig2_5342_1